Glycogen metabolism in Mucor plumbeus

Class: Glycan biosynthesis. Proteins placed by automatic annotation (unreviewed entries).

Other members. Genes: INT46_009150 (A0A8H7RDD7), INT46_009171 (A0A8H7V2P1)
